Bacterial chemotaxis - Anaeromyxobacter sp. Fw109-5
KEGG pathway afw02030
Organism: Anaeromyxobacter sp. Fw109-5 (Prokaryotes > Bacteria > Myxococcota > Anaeromyxobacter)
Genes are placed on KEGG's reference pathway by orthology. The organism may not use every step.
Class: Cellular Processes > Cell motility

Chemotaxis is the process by which cells sense chemical gradients in their environment and then move towards more favorable conditions. In chemotaxis, events at the receptors control autophosphorylation of the CheA histidine kinase, and the phosphohistidine is the substrate for the response regulator CheY, which catalyzes the transfer of the phosphoryl group to a conserved aspartate. The resulting CheY-P can interact with the switch mechanism in the motor. This interaction causes a change in behavior, such as in direction or speed of rotation of flagella.

Interactions and regulation (reference wiring, genes placed by orthology)
* Anae109_0469 [cheA] group (Anae109_0469 [cheA], Anae109_0647 [cheA], Anae109_0657 [cheA], Anae109_2297 [cheA], Anae109_2367 [cheA], Anae109_3533 [cheA], Anae109_4461 [cheA]) activates Anae109_4462 [cheY] and Anae109_0470 [cheB] group (Anae109_0470 [cheB], Anae109_0644 [cheB], Anae109_0658 [cheB], Anae109_2298 [cheB], Anae109_2366 [cheB], Anae109_3532 [cheB]) by phosphorylation.
* Anae109_0470 [cheB] group activates and inhibits Anae109_2296 [mcp] group (Anae109_2296 [mcp], Anae109_2874 [mcp], Anae109_3046 [mcp], Anae109_3837 [mcp], Anae109_4464 [mcp]) by demethylation.
* Anae109_2296 [mcp] group activates the complex of Anae109_0465 [cheW] group (Anae109_0465 [cheW], Anae109_0468 [cheW], Anae109_0646 [cheW], Anae109_0654 [cheW], Anae109_2293 [cheW], Anae109_2369 [cheW], Anae109_2371 [cheW], Anae109_3534 [cheW], Anae109_4463 [cheW]) + Anae109_0469 [cheA] group.
* Anae109_4462 [cheY] dissociates from Anae109_4460 [cheC].
* Anae109_4460 [cheC] binds Anae109_0648 [cheD].
* Anae109_0648 [cheD] activates Anae109_2296 [mcp] group.
* Anae109_0466 [cheR] group (Anae109_0466 [cheR], Anae109_0541 [cheR], Anae109_0645 [cheR], Anae109_0659 [cheR], Anae109_2294 [cheR], Anae109_2370 [cheR]) activates and inhibits Anae109_2296 [mcp] group by methylation.

Genes
* Anae109_2296: methyl-accepting chemotaxis sensory transducer [K03406]
* Anae109_2874: methyl-accepting chemotaxis sensory transducer [K03406]
* Anae109_3046: putative PAS/PAC sensor protein [K03406]
* Anae109_3837: methyl-accepting chemotaxis sensory transducer [K03406]
* Anae109_4464: methyl-accepting chemotaxis sensory transducer [K03406]
* Anae109_0469: CheA signal transduction histidine kinase [K03407; EC 2.7.13.3]
* Anae109_0647: CheA signal transduction histidine kinase [K03407; EC 2.7.13.3]
* Anae109_0657: CheA signal transduction histidine kinase [K03407; EC 2.7.13.3]
* Anae109_2297: CheA signal transduction histidine kinase [K03407; EC 2.7.13.3]
* Anae109_2367: CheA signal transduction histidine kinase [K03407; EC 2.7.13.3]
* Anae109_3533: CheA signal transduction histidine kinase [K03407; EC 2.7.13.3]
* Anae109_4461: CheA signal transduction histidine kinase [K03407; EC 2.7.13.3]
* Anae109_0465: putative CheW protein [K03408]
* Anae109_0468: putative CheW protein [K03408]
* Anae109_0646: putative CheW protein [K03408]
* Anae109_0654: putative CheW protein [K03408]
* Anae109_2293: putative CheW protein [K03408]
* Anae109_2369: putative CheW protein [K03408]
* Anae109_2371: putative CheW protein [K03408]
* Anae109_3534: putative CheW protein [K03408]
* Anae109_4463: putative CheW protein [K03408]
* Anae109_4462: response regulator receiver protein [K03413]
* Anae109_4460: CheC, inhibitor of MCP methylation [K03410]
* Anae109_0470: response regulator receiver modulated CheB methylesterase [K03412; EC 3.1.1.61, 3.5.1.44]
* Anae109_0644: response regulator receiver modulated CheB methylesterase [K03412; EC 3.1.1.61, 3.5.1.44]
* Anae109_0658: response regulator receiver modulated CheB methylesterase [K03412; EC 3.1.1.61, 3.5.1.44]
* Anae109_2298: response regulator receiver modulated CheB methylesterase [K03412; EC 3.1.1.61, 3.5.1.44]
* Anae109_2366: response regulator receiver modulated CheB methylesterase [K03412; EC 3.1.1.61, 3.5.1.44]
* Anae109_3532: response regulator receiver modulated CheB methylesterase [K03412; EC 3.1.1.61, 3.5.1.44]
* Anae109_0648: CheD [K03411; EC 3.5.1.44]
* Anae109_0466: Protein-glutamate O-methyltransferase [K00575; EC 2.1.1.80]
* Anae109_0541: Protein-glutamate O-methyltransferase [K00575; EC 2.1.1.80]
* Anae109_0645: Protein-glutamate O-methyltransferase [K00575; EC 2.1.1.80]
* Anae109_0659: Protein-glutamate O-methyltransferase [K00575; EC 2.1.1.80]
* Anae109_2294: Protein-glutamate O-methyltransferase [K00575; EC 2.1.1.80]
* Anae109_2370: Protein-glutamate O-methyltransferase [K00575; EC 2.1.1.80]
